EMBL GEMs Pseudoxanthomonas suwonensis J1, a genome-scale metabolic model of Pseudoxanthomonas suwonensis J1: subsystems with one or two reactions
The model file names no subsystems; reactions are grouped by the subsystem or pathway that their identifiers have in BiGG, VMH, KEGG or MetaCyc, so a group may be only a fragment of its pathway.

1 2 Propanediol Catabolism
- (R)-Propane-1,2-diol => H2O + Propanal in the cytosol. R Propane 1 2 diol dehydratase, no gene assigned.
- CoA + NAD+ + Propanal <=> H+ + NADH + Propanoyl-CoA in the cytosol. Methylmalonate-semialdehyde dehydrogenase (propanol) (EC 1.2.1.87), encoded by WP_052630134.1.

Glycolysis
- ATP + 2 H+ + 2-Dehydro-D-gluconate => ADP + 6-Phospho-2-dehydro-D-gluconate in the cytosol. Dehydrogluconokinase (EC 2.7.1.13), no gene assigned.
- NADPH + 6-Phospho-2-dehydro-D-gluconate <=> 6-Phospho-D-gluconate + 2 H+ + NADP+ in the cytosol. Phosphogluconate 2 dehydrogenase (EC 1.1.1.43), encoded by WP_052629819.1.

Propanoate metabolism
- ATP + CoA + Propionate (n-C3:0) => AMP + Propanoyl-CoA + Diphosphate in the cytosol. Acetyl-CoA synthase (propionate) (EC 6.2.1.17), encoded by WP_052631905.1.
- CoA + NAD+ + (S)-Methylmalonate semialdehyde => CO2 + NADH + Propanoyl-CoA in the cytosol. (S)-Methylmalonate semialdehyde:NAD+ oxidoreductase (CoA-propanoylating) (EC 1.2.1.27), encoded by WP_052630134.1.

Nucleotides and nucleic acids
- ATP + Deoxycytidine => ADP + DCMP + H+ in the cytosol. Deoxycytidine kinase (EC 2.7.1.145, 2.7.1.213, 2.7.1.74), no gene assigned.

Nucleotide Metabolism
- AMP + Inorganic triphosphate <=> ADP + Diphosphate in the cytosol. Adenylate kinase (Inorganic triphosphate) (EC 2.7.4.3), encoded by WP_052631018.1.
- CMP + H+ + H2O => Ammonium + UMP in the cytosol. CMP deaminase (EC 3.5.4.12), encoded by WP_052632633.1.

Nucleotides
- DAMP + DATP <=> 2 DADP in the cytosol. Adenylate kinase (d form), encoded by WP_052631018.1.
- ATP + H+ + Sulfate => Adenosine 5'-phosphosulfate + Diphosphate in the cytosol. Sulfate adenylyltransferase (EC 2.7.7.4), encoded by WP_052630948.1 and WP_052630950.1.

Purine synthesis
- Adenosine + GTP => AMP + GDP + H+ in the cytosol. Adenosine kinase, encoded by WP_052631314.1.
- Adenosine + DGTP => AMP + DGDP + H+ in the cytosol. Adenosine kinase, encoded by WP_052631314.1.

Coenzymes and prosthetic groups
- 5-amino-1-(5-phospho-D-ribosyl)imidazole + H2O => 4-Amino-5-hydroxymethyl-2-methylpyrimidine + Glycolaldehyde + 0.5 O2 + Phosphate in the cytosol. 4 amino 5 hydroxymethyl 2 methylpyrimidine synthetase, no gene assigned.

IMP Biosynthesis
- 5-amino-1-(5-phospho-D-ribosyl)imidazole + CO2 <=> 5-amino-1-(5-phospho-D-ribosyl)imidazole-4-carboxylate + H+ in the cytosol. Phosphoribosylaminoimidazole carboxylase (EC 4.1.1.21), encoded by WP_052632863.1 and WP_052632865.1.

TCA cycle
- NAD+ + Dihydrolipoamide => H+ + NADH + Lipoamide in the cytosol. Pyruvate dehydrogenase (dihydrolipoamide dehydrogenase) reversible (EC 1.8.1.4), encoded by WP_052633394.1.
- 2-Oxoglutarate + H+ + Lipoamide <=> CO2 + S Succinyldihydrolipoamide in the cytosol. Oxoglutarate dehydrogenase (lipoamide) (EC 1.2.4.2), encoded by WP_052633396.1.

Stickland Reaction
- 2-Oxoglutarate + D-Alanine <=> D-Glutamate + Pyruvate in the cytosol. D-alanine transaminase (EC 2.6.1.21), no gene assigned.

Glycerolipid metabolism
- D-Glyceraldehyde + H+ + NADPH => Glycerol + NADP+ in the cytosol. Alcohol dehydrogenase  glycerol  NADP (EC 1.1.1.72), encoded by WP_052631291.1.

Redox Metabolism
- Hydrogen peroxide + Methanol => Formaldehyde + 2 H2O in the cytosol. Peroxidase (multiple substrates) (EC 1.11.1.7), encoded by WP_052633082.1.
- Formaldehyde + H2O + NAD+ => Formate + 2 H+ + NADH in the cytosol. Aldehyde dehydrogenase  formaldehyde  NAD (EC 1.2.1.46), encoded by WP_052631990.1.

Purine metabolism
- Allantoin [extracellular space] + H+ [extracellular space] <=> Allantoin [cytosol] + H+ [cytosol]. Allantoin transport in via proton symport, no gene assigned.
- ATP + Deoxyadenosine => ADP + DAMP + H+ in the cytosol. Deoxyadenosine kinase (EC 2.7.1.76), no gene assigned.

Alternate Carbon and Nitrogen source, Amines and Polyamines Metabolism
- Betaine aldehyde + H2O + NADP+ => Glycine betaine + 2 H+ + NADPH in the cytosol. Betaine-aldehyde dehydrogenase (EC 1.2.1.8), no gene assigned.
- H2O + Choline sulfate => Choline + H+ + Sulfate in the cytosol. CHOLINE-SULFATASE-RXN (EC 3.1.6.6), encoded by WP_052630284.1.

Starch and sucrose metabolism
- H2O + Cellobiose => 2 D-Glucose in the cytosol. Beta-glucosidase (EC 3.2.1.74), encoded by WP_052631159.1 or WP_082112875.1.
- H2O + Maltose => 2 D-Glucose in the cytosol. Alpha glucosidase (EC 3.2.1.20), encoded by WP_052633262.1.

Cellulose Metabolism
- Phosphate + Cellobiose <=> D-Glucose 1-phosphate + D-Glucose in the cytosol. Cellobiose phosphorylase (EC 2.4.1.20), encoded by WP_052633890.1.
- 124 H2O + Celluose (n=500 repeating units, beta-1,4 glc) => 125 Cellulose (n=4 repeating units) in the extracellular space. Endoglucanase (beta-1,4 glc) (extracellular), encoded by WP_052633160.1.

Other Amino Acid Metabolism
- Choline + NAD+ => Betaine aldehyde + H+ + NADH in the cytosol. Choline dehydrogenase (EC 1.1.1.1), encoded by WP_052630822.1.
- H+ + Ammonium hydroxide <=> H2O + Ammonium in the cytosol. NH4OH dissociation, no gene assigned.

Glycine, serine and threonine metabolism
- Hydrogen sulfide + L-Serine => L-Cysteine + H2O in the cytosol. L-cysteine (EC 4.2.1.22), encoded by WP_052632365.1.

Pyrimidine metabolism
- DCMP + H+ + H2O <=> DUMP + Ammonium in the cytosol. DCMP deaminase (EC 3.5.4.12), encoded by WP_052632633.1.
- CTP + H+ + H2O => Ammonium + UTP in the cytosol. DCTP deaminase (EC 3.5.4.13), encoded by WP_052629851.1.

Fatty Acid Metabolism
- H+ + NADPH + O2 + Stearoyl-CoA (n-C18:0CoA) => 2 H2O + NADP+ + Octadecenoyl-CoA (n-C18:1CoA) in the cytosol. Stearoyl CoA desaturase  n C180CoA   n C181CoA (EC 1.14.19.1), no gene assigned.

Riboflavin metabolism
- GTP + 3 H2O => Formate + 2 H+ + Diphosphate + 2 5 Diamino 6 hydroxy 4 5 phosphoribosylamino pyrimidine in the cytosol. GTP cyclohydrolase II, encoded by WP_052632474.1.
- H+ + H2O + 2 5 Diamino 6 hydroxy 4 5 phosphoribosylamino pyrimidine => 5-Amino-6-(5'-phosphoribosylamino)uracil + Ammonium in the cytosol. Diaminohydroxyphosphoribosylaminopyrimidine deaminase, encoded by WP_082112998.1.

Methane metabolism
- Formate + NAD+ => CO2 + NADH in the cytosol. Formate dehydrogenase (EC 1.2.1.2), encoded by WP_052633184.1 and WP_052634089.1.

Putative Transporters
- 4-Aminobutanoate [cytosol] + L-Glutamate [extracellular space] <=> L-Glutamate [cytosol] + 4-Aminobutanoate [extracellular space]. 4-aminobutyrate/glutamate antiport, no gene assigned.

Glyoxylate Metabolism
- Glyoxylate + H+ + NADH => Glycolate + NAD+ in the cytosol. Glycolate dehydrogenase (NAD) (EC 1.1.1.79), encoded by WP_052629819.1.
- Glyoxylate + H+ + NADPH => Glycolate + NADP+ in the cytosol. Glycolate dehydrogenase (NADP) (EC 1.1.1.79), encoded by WP_052629819.1.

Calvin cycle/Pentose phosphate pathway
- (R)-S-Lactoylglutathione <=> Reduced glutathione + Methylglyoxal in the cytosol. Glyoxalase I; Ni-dependent (EC 4.4.1.5), encoded by WP_052631000.1.

Glutathione metabolism
- 2 Reduced glutathione + Hydrogen peroxide => Oxidized glutathione + 2 H2O in the cytosol. Glutathione peridoxase (EC 1.11.1.9), encoded by WP_052629503.1.

Butanoate metabolism
- CO2 + H2O <=> H+ + Bicarbonate in the cytosol. HCO3 equilibration reaction (EC 4.2.1.1), encoded by WP_052633494.1 (can also be spontaneous).

Terpenoid backbone biosynthesis
- Hydroxymethylglutaryl CoA => Acetoacetate + Acetyl-CoA in the cytosol. Hydroxymethylglutaryl-CoA lyase (EC 4.1.3.4), encoded by WP_052633532.1.

Central Metabolism
- Butanoyl-CoA <=> Isobutyryl-CoA in the cytosol. Isobutyryl-CoA mutase (EC 5.4.99.13), no gene assigned.
- Acetoacetate + Succinyl-CoA => Acetoacetyl-CoA + Succinate in the cytosol. 3-oxoacid CoA-transferase (Succinyl-CoA: acetoacetate) (EC 2.8.3.5), encoded by WP_052630664.1 or WP_052632404.1 or WP_052632405.1 or (WP_052632404.1 and WP_052632405.1).

Citrate cycle (TCA cycle)
- Isocitrate + NAD+ <=> 2-Oxoglutarate + CO2 + NADH in the cytosol. Isocitrate dehydrogenase (NAD) (EC 1.1.1.41), encoded by WP_052630003.1.

Channel-type facilitator
- Potassium [cytosol] + H+ [extracellular space] => H+ [cytosol] + Potassium [extracellular space]. Potassium transport out via proton antiport, encoded by WP_052632256.1 or WP_052632259.1 or WP_052632265.1 or WP_052632268.1 or WP_052634049.1.

Laminarine Metabolism
- H2O + Laminaribiose => 2 D-Glucose in the cytosol. Laminaribiase, encoded by WP_052631159.1 or WP_082112875.1.
- 14 H2O + Laminarin (n=30 repeat units, beta -1,3 glc) => 15 Laminaribiose in the extracellular space. Laminarinase (extracellular), encoded by WP_052633389.1.

Fructose and mannose metabolism
- GTP + H+ + D-Mannose 1-phosphate => GDP-D-mannose + Diphosphate in the cytosol. Mannose 1 phosphate guanylyltransferase (EC 2.7.7.13), encoded by WP_052633233.1.
- NAD+ + D-Sorbitol => D-Fructose + H+ + NADH in the cytosol. D sorbitol dehydrogenase  D fructose producing (EC 1.1.1.15), no gene assigned.

Polyprenyl Metabolism
- 2-C-methyl-D-erythritol 2,4-cyclodiphosphate + H+ => 1-hydroxy-2-methyl-2-(E)-butenyl 4-diphosphate + H2O in the cytosol. 2C-methyl-D-erythritol 2,4 cyclodiphosphate dehydratase, encoded by WP_052629518.1.

Inositol phosphate metabolism
- D-Glucose 6-phosphate => 1D-myo-Inositol 1-phosphate in the cytosol. Myo Inositol 1 phosphate synthase (EC 5.5.1.4), no gene assigned.

Inositol Metabolism
- CoA + Malonate semialdehyde + NAD+ => Acetyl-CoA + CO2 + NADH in the cytosol. Methylmalonate-semialdehyde dehydrogenase (malonic semialdehyde) (EC 1.2.1.27), encoded by WP_052630134.1.

Membrane bioenergetics
- H+ + NADH + Menaquinone 7 => NAD+ + Menaquinol 7 in the cytosol. NADH dehydrogenase  Menaquinone 7  no proton, encoded by WP_052631932.1.
- 2 H+ [cytosol] + Nitrate [cytosol] + Menaquinol 7 [cytosol] => H2O [cytosol] + Nitrite [cytosol] + 2 H+ [extracellular space] + Menaquinone 7 [cytosol]. Nitrate reductase, no gene assigned.

Other
- H+ + Ammonia <=> Ammonium in the cytosol. Ammomnium proton dissociation, spontaneous (no gene).

Biomass and maintenance functions
- ATP + H2O => ADP + H+ + Phosphate in the cytosol. Nucleoside-triphosphatase (ATP) (EC 3.6.4.9), encoded by WP_052631974.1 or WP_052632786.1 or WP_052633523.1.
- ATP + H2O => ADP + H+ + Phosphate in the cytosol. ATP maintenance requirement (EC 3.6.1.15, 3.6.1.3, 3.6.1.5), spontaneous (no gene).

Photorespiration/Glyoxylate Degredation
- H+ + Oxalate => CO2 + Formate in the cytosol. Oxalate decarboxylase (EC 4.1.1.2), encoded by WP_052631666.1.

Aromatic Acid Breakdown
- Phenylacetic acid [extracellular space] <=> Phenylacetic acid [periplasm]. Phenylacetic acid transport via outer membrane porin, encoded by WP_052632114.1.

Gluconeogenesis
- H+ + Pyruvate + Lipoamide => CO2 + S-Acetyldihydrolipoamide in the cytosol. Pyruvate dehydrogenase (lipoamide) (EC 1.2.4.1), encoded by WP_052631984.1.
- CoA + S-Acetyldihydrolipoamide <=> Acetyl-CoA + Dihydrolipoamide in the cytosol. Pyruvate dehydrogenase (dihydrolipoamide) reversible (EC 2.3.1.12), no gene assigned.

Respiration
- ATP + Diphosphate => ADP + Inorganic triphosphate in the cytosol. Polyphosphate kinase, encoded by WP_052630591.1 or WP_082112802.1.
- ATP + Phosphate => ADP + Diphosphate in the cytosol. Polyphosphate kinase, encoded by WP_052630591.1.

Vitamin B6 metabolism
- O2 + Pyridoxine => Hydrogen peroxide + Pyridoxal in the cytosol. Pyridoxine oxidase (EC 1.4.3.5), encoded by WP_052629890.1 or WP_052634070.1.

Alternate Carbon source
- H2O + Raffinose => D-Fructose + Melibiose in the periplasm. Raffinose hydrolase (EC 3.2.1.26), no gene assigned.

Pentose and glucuronate interconversions
- ATP + D-Ribulose => ADP + H+ + D-Ribulose 5-phosphate in the cytosol. RBK Dr (EC 2.7.1.16, 2.7.1.47), no gene assigned.

Secondary transporters
- H+ [extracellular space] + D-Sorbitol [extracellular space] => H+ [cytosol] + D-Sorbitol [cytosol]. D sorbitol transport in via proton symport, encoded by WP_052631859.1.

Glyoxylate and dicarboxylate metabolism
- Glyoxylate + L-Serine <=> Glycine + Hydroxypyruvate in the cytosol. Serine-glyoxilate aminotransferase (EC 2.6.1.45), no gene assigned.

SUCC transport
- ATP [cytosol] + H2O [cytosol] + Succinate [extracellular space] => ADP [cytosol] + H+ [cytosol] + Phosphate [cytosol] + Succinate [cytosol]. Succinate transport via ABC system, encoded by WP_052631654.1.

SUC transport
- ATP [cytosol] + H2O [cytosol] + Sucrose [extracellular space] => ADP [cytosol] + H+ [cytosol] + Phosphate [cytosol] + Sucrose [cytosol]. Sucrose transport in via ABC transport, no gene assigned.

Phosphate and sulfur
- 4 H+ + 3 NADPH + Sulfite => 3 H2O + Hydrogen sulfide + 3 NADP+ in the cytosol. Sulfite reductase  NADPH2 (EC 1.8.1.2), encoded by WP_052630953.1.

Lipopolysaccharide biosynthesis
- DTDP-L-rhamnose + NADP+ <=> DTDP-4-dehydro-6-deoxy-L-mannose + H+ + NADPH in the cytosol. DTDP-4-dehydrorhamnose reductase (EC 1.1.1.133), no gene assigned.

Cofactor and Prosthetic Group Metabolism
- Hydrogen peroxide + Reduced thioredoxin => 2 H2O + Oxidized thioredoxin in the cytosol. Hydrogen peroxide reductase (thioredoxin) (EC 1.11.1.16), encoded by (WP_052630399.1 and WP_052633123.1) or (WP_052631924.1 and WP_052633123.1).

Tryptophan metabolism
- 2-Oxoglutarate + L-Tryptophan <=> L-Glutamate + Indolepyruvate in the cytosol. Tryptophan transaminase (EC 2.6.1.27), encoded by WP_052633529.1.

Aminosugar metabolism
- H2O + UDP-N-acetyl-D-glucosamine => N-Acetyl-D-mannosamine + H+ + UDP in the cytosol. UDP-N-acetyl-D-glucosamine 2-epimerase (Hydrolysis) (EC 5.1.3.7), encoded by WP_052632377.1.

Aromatic Compounds Degradation, Toluene Pathway
- H+ + NADH + O2 + Toluene => H2O + NAD+ + Benzyl alcohol in the cytosol. Toluene monooxygenase  pWW0 (EC 1.14.13, 1.14.13.), no gene assigned.